folate polyglutamylation

Organism: Amborella trichopoda
Source: AmborellaCyc enzyme list, placed on PMN pathways by enzyme name (computationally predicted pathway/genome database)

Identifier: PWY-2161
Pathway class: Folate Biosynthesis
Evidence in the reference record: experimental

Summary (from the reference record of this pathway):
General background: Folates act as carriers of one-carbon units in bacterial, mammalian and plant tissues and have been found central to the biosynthesis of various elemental compounds, including glycine, methionine, formylmethionine, thymidylate, pantothenate and purine nucleotides [PMID 11337394]. Polyglutamylation of folates up to seven glutamates appears to be crucial since the turnover rate of those compounds is markedly increased [PMID 9190084] and meets the high demands for folates as observed in plants [PMID 11960743]. The turnover of polyglutamylated folates is realized in various pathways (see folate polyglutamylation II) ensuring the recycling and interconversion of those at high costs produced metabolites. The broad variety of folates biosynthesized in tetrahydrofolate biosynthesis II or folate transformations II form the substrates for the polyglutamylation (this pathway) and the pathway transforming the various folate species (see folate transformations I). About the pathway: Polyglutamylation probably takes place after the reduction step of dihydrofoalate to tetrahydrofolate inclusive the subsequent conversion of related derivatives. The addition of glutamate residues to folate occurs via γ-carboxy-links that represent a specific bond which cannot be cleaved by peptidases or proteases specific for α-carboxyl-linked peptide bonds and require the catalytic specificity of gamma-glutamyl hydrolase. The serine hydroxymethyltransferase converts 5,10-methylene-THF to tetrahydrofolate and possesses also a second catalytic activity converting 5,10-methenyl-tetrahydrofolate to 5-formyl-tetrahydrofolate in the presence of glycine [PMID 2201683] [PMID 1536856]. In the next reaction(s) folylpolyglutamate synthase catalyzes the stepwise formation of polyglutamates from various folates [PMID 11752472] which range from terahydrofolate polyglutamates over N10formyl-tetrahydrofolates to 5,10-methylene-tetrahydrofolates. The intermediary step of the reversible formation of N10formyl-tetrahydrofolate from tetrahydrofolate is carried out by formate-tetrahydrofolate ligase (syn. 10-formyl-THF synthetase) which has been demonstrated to possess a monofunctional activity in plants in contrast to the trifunctional complex in other eucaryotes [PMID 1644815] [PMID 12668769].

Reactions in order:
1. a tetrahydrofolate + ATP + formate <=> an N10-formyltetrahydrofolate + ADP + phosphate (EC 6.3.4.3; FORMATETHFLIG-RXN)
   enzyme: formate:tetrahydropteroylpolyglutamate ligase, encoded by V1.0_SCAFFOLD00024.123
2. an N10-formyltetrahydrofolate + L-glutamate + ATP => an N10-formyltetrahydrofolate + ADP + phosphate (EC 6.3.2.17; FORMYLTHFGLUSYNTH-RXN)
   enzyme: 10-formyl-tetrahydrofolylpolyglutamate synthetase, encoded by V1.0_SCAFFOLD00012.361, V1.0_SCAFFOLD00053.107
3. L-serine + a tetrahydrofolate <=> glycine + a 5,10-methylenetetrahydrofolate + H2O (EC 2.1.2.1; GLYOHMETRANS-RXN)
   enzyme: 5,10-methylenetetrahydrofolate:glycine hydroxymethyltransferase, encoded by V1.0_SCAFFOLD00025.51, V1.0_SCAFFOLD00013.279, V1.0_SCAFFOLD00031.11, V1.0_SCAFFOLD00046.151, V1.0_SCAFFOLD00112.7, V1.0_SCAFFOLD00050.66, V1.0_SCAFFOLD00050.67, V1.0_SCAFFOLD00095.30, V1.0_SCAFFOLD00070.125
4. a 5,10-methylenetetrahydrofolate + L-glutamate + ATP => a 5,10-methylenetetrahydrofolate + ADP + phosphate (EC 6.3.2.17; RXN0-2921)
   no enzyme is linked to this step in the database
5. a tetrahydrofolate + L-glutamate + ATP => a tetrahydrofolate + ADP + phosphate (EC 6.3.2.17; FOLYLPOLYGLUTAMATESYNTH-RXN)
   enzyme: folylpoly-alpha-glutamate synthetase, encoded by V1.0_SCAFFOLD00012.361, V1.0_SCAFFOLD00053.107

Genes (12): V1.0_SCAFFOLD00024.123, V1.0_SCAFFOLD00012.361, V1.0_SCAFFOLD00053.107, V1.0_SCAFFOLD00025.51, V1.0_SCAFFOLD00013.279, V1.0_SCAFFOLD00031.11, V1.0_SCAFFOLD00046.151, V1.0_SCAFFOLD00112.7, V1.0_SCAFFOLD00050.66, V1.0_SCAFFOLD00050.67, V1.0_SCAFFOLD00095.30, V1.0_SCAFFOLD00070.125
